Organism: Halococcoides cellulosivorans HArcel1T, genome GCF_003058365.1 (Euryarchaeota); 4 of 7 orthologous groups of one pathway present.

- SsuD, Pyrimidine monooxygenase RutA (COG2141; EC 1.14.99.46): HARCEL1_RS05415 (WP_108381550.1, 340 aa), HARCEL1_RS05640 (WP_108381588.1, 326 aa)
- PncA, Ureidoacrylate amidohydrolase (COG1335; EC 3.5.1.110): HARCEL1_RS06490 (WP_108384134.1, 188 aa)
- RidA, Enamine deaminase RidA (COG0251; EC 3.5.99.10): HARCEL1_RS01340 (WP_108380823.1, 125 aa)
- RutF, NADH-flavin reductase (COG1853; EC 1.5.1.42): HARCEL1_RS06535 (WP_108381751.1, 194 aa)
Not found in this genome: NfnB (COG0778), YdfG (COG4221), UraA (COG2233)

Pathway or system: Pyrimidine degradation.
